# Klebsiella pneumoniae KP1768

Carbohydrate-active enzymes of this genome, by CAZy family (locus or protein name [GenBank protein]).
Taxonomy ID: 573
Lineage: cellular organisms; Bacteria; Pseudomonadati; Pseudomonadota; Gammaproteobacteria; Enterobacterales; Enterobacteriaceae; Klebsiella; complex; Klebsiella pneumoniae
Glycoside Hydrolases (GH) in 69 proteins; GlycosylTransferases (GT) in 49 proteins; Polysaccharide Lyases (PL) in 1 proteins; Carbohydrate Esterases (CE) in 5 proteins; Carbohydrate-Binding Modules (CBM) in 14 proteins

GH1 (9): CXB24_05935 [AUD27375.1]; CXB24_15270 [AUD29073.1]; CXB24_13895 [AUD28814.1]; CXB24_06025 [AUD27392.1]; CXB24_04910 [AUD27181.1]; CXB24_09105 [AUD27942.1]; CXB24_04480 [AUD27102.1]; CXB24_07380 [AUD27639.1]; CXB24_18225 [AUD29606.1]
GH2 (1): CXB24_13345 (LacZ) [AUD28712.1]
GH3 (2): CXB24_11080 [AUD28287.1]; CXB24_09145 [AUD27949.1]
GH4 (6): CXB24_00105 [AUD26309.1]; CXB24_13775 [AUD28791.1]; CXB24_24420 [AUD31401.1]; CXB24_00480 [AUD26380.1]; CXB24_24925 [AUD30807.1]; CXB24_11770 [AUD28416.1]
GH5+CBM35 (1): CXB24_05930 [AUD27374.1]
GH8 (2): CXB24_01515 [AUD26545.1]; CXB24_01475 [AUD26538.1]
GH13 (4): CXB24_09930 [AUD28087.1]; CXB24_14600 [AUD28947.1]; CXB24_24430 (TreC) [AUD30721.1]; CXB24_01200 [AUD26492.1]
GH18 (1): CXB24_11595 [AUD28382.1]
GH19 (1): CXB24_08175 [AUD27767.1]
GH23 (5): CXB24_25245 [AUD30868.1]; CXB24_22980 [AUD31391.1]; CXB24_17035 [AUD29390.1]; CXB24_04140 [AUD27035.1]; CXB24_07050 [AUD27577.1]
GH23+CBM50+CBM50 (1): CXB24_21720 [AUD30234.1]
GH24 (1): CXB24_10310 [AUD28153.1]
GH31 (2): CXB24_00470 [AUD26378.1]; CXB24_18200 [AUD29601.1]
GH32 (2): CXB24_20095 [AUD29937.1]; CXB24_04850 [AUD31221.1]
GH36 (1): CXB24_26560 [AUD31094.1]
GH37 (2): CXB24_17025 (TreA) [AUD29388.1]; CXB24_01585 (TreF) [AUD26558.1]
GH42 (2): CXB24_20540 [AUD30017.1]; CXB24_24215 [AUD30684.1]
GH43 (2): CXB24_22305 [AUD30336.1]; CXB24_09475 [AUD28008.1]
GH43+CBM91 (2): CXB24_24825 [AUD30789.1]; CXB24_04045 [AUD27019.1]
GH53 (1): CXB24_20545 [AUD30018.1]
GH77 (1): CXB24_02030 [AUD26644.1]
GH78 (2): CXB24_14530 [AUD28933.1]; CXB24_14870 [AUD28999.1]
GH102 (1): CXB24_05380 [AUD27268.1]
GH103 (1): CXB24_06110 [AUD27409.1]
GH104 (2): CXB24_27255 [AUD31456.1]; CXB24_07925 [AUD31238.1]
GH105 (1): CXB24_10100 [AUD28117.1]
GH108 (1): CXB24_06800 [AUD27529.1]
GH186 (2): CXB24_10860 (MdoG) [AUD28247.1]; CXB24_15180 (MdoD) [AUD29055.1]
GHnc (4): CXB24_28730 [AUD31724.1]; CXB24_27610 [AUD31521.1]; CXB24_01210 [AUD26493.1]; CXB24_11035 [AUD31269.1]
GT2 (13): CXB24_01505 (BcsA) [AUD26544.1]; CXB24_10865 [AUD28248.1]; CXB24_01070 [AUD26466.1]; CXB24_00995 [AUD26453.1]; CXB24_09540 [AUD28020.1]; CXB24_09550 [AUD28022.1]; CXB24_01005 [AUD26455.1]; CXB24_09470 [AUD28007.1]; CXB24_01705 [AUD26580.1]; CXB24_09465 [AUD28006.1]; CXB24_21550 [AUD30202.1]; CXB24_09560 [AUD28024.1]; CXB24_24870 (PgaC) [AUD30797.1]
GT4 (7): CXB24_09480 [AUD28009.1]; CXB24_09545 [AUD28021.1]; CXB24_01015 [AUD26457.1]; CXB24_21560 [AUD30204.1]; CXB24_01010 [AUD26456.1]; CXB24_10505 [AUD28185.1]; CXB24_21555 [AUD30203.1]
GT5 (1): CXB24_01975 [AUD26633.1]
GT9 (5): CXB24_11485 [AUD28360.1]; CXB24_01030 (fragment) [AUD31195.1]; CXB24_01050 [AUD26462.1]; CXB24_01045 [AUD26461.1]; CXB24_01020 (RfaQ) [AUD26458.1]
GT14 (1): CXB24_09485 [AUD28010.1]
GT19 (1): CXB24_21880 [AUD30257.1]
GT20 (1): CXB24_10085 [AUD28114.1]
GT26 (1): CXB24_26070 [AUD31007.1]
GT28 (1): CXB24_22405 (MurG) [AUD30356.1]
GT30 (1): CXB24_01000 [AUD26454.1]
GT35 (2): CXB24_01980 [AUD26634.1]; CXB24_02025 [AUD26643.1]
GT51 (4): CXB24_22040 (MrcB) [AUD30287.1]; CXB24_02125 [AUD26661.1]; CXB24_03015 [AUD26826.1]; CXB24_07220 [AUD27610.1]
GT56 (1): CXB24_26080 [AUD31009.1]
GT73 (1): CXB24_01040 [AUD26460.1]
GT83 (1): CXB24_01720 [AUD26583.1]
GT111+GT8 (1): CXB24_09530 [AUD28018.1]
GT119 (2): CXB24_22410 [AUD30357.1]; CXB24_18770 [AUD29711.1]
GT120 (1): CXB24_26075 [AUD31008.1]
GT121 (1): CXB24_01035 [AUD31196.1]
GT124 (1): CXB24_09460 [AUD28005.1]
GTnc (1): CXB24_09490 [AUD28011.1]
PL22 (1): CXB24_04825 [AUD27165.1]
CE4 (1): CXB24_14310 [AUD28890.1]
CE4+GH153 (1): CXB24_24865 (PgaB) [AUD31405.1]
CE8 (1): CXB24_18550 [AUD29668.1]
CE9 (1): CXB24_18940 [AUD29736.1]
CE11 (1): CXB24_22375 (LpxC) [AUD30350.1]
CBM34+GH13 (1): CXB24_20990 [AUD30104.1]
CBM41+CBM48+GH13 (1): CXB24_22060 [AUD30290.1]
CBM48+GH13 (2): CXB24_01965 [AUD26631.1]; CXB24_01960 [AUD26630.1]
CBM50 (4): CXB24_13985 [AUD28830.1]; CXB24_17405 [AUD29455.1]; CXB24_05695 [AUD27329.1]; CXB24_04555 [AUD27117.1]
CBM50+GH23 (1): CXB24_16835 [AUD29351.1]